MapMan bin: Vesicle trafficking > post-Golgi trafficking > vesicle tethering > Golgin-mediated tethering > golgin (GC1)
Species: Digitaria exilis
Database: MapMan bin assignment (PLAZA 5.0)
Identifier: 22.3.4.10.3
Parent bin: Vesicle trafficking > post-Golgi trafficking > vesicle tethering > Golgin-mediated tethering

Genes assigned to this bin (2):
- Dexi5B01G0026900
- Dexi5A01G0026680
